Organism: Bartonella koehlerae C-29. Proteins placed by automatic annotation (unreviewed entries).

Sub-pathway: L-leucine from 3-methyl-2-oxobutanoate
Step 4 of 4: branched-chain-amino-acid transaminase (EC 2.6.1.42). Genes: O9A_01110 (A0A067W6R0)
  L-isoleucine + 2-oxoglutarate = (S)-3-methyl-2-oxopentanoate + L-glutamate [RHEA:24801]
  L-valine + 2-oxoglutarate = 3-methyl-2-oxobutanoate + L-glutamate [RHEA:24813]
  L-leucine + 2-oxoglutarate = 4-methyl-2-oxopentanoate + L-glutamate [RHEA:18321]

Pathway: L-leucine biosynthesis (amino-acid biosynthesis) in Bartonella koehlerae C-29.
